# Riboflavin metabolism - Ahniella affigens
KEGG pathway xba00740
Organism: Ahniella affigens (Prokaryotes > Bacteria > other Gammaproteobacteria > Ahniella)
Genes are placed on KEGG's reference pathway by orthology. The organism may not use every step.
Class: Metabolism > Metabolism of cofactors and vitamins

## Riboflavin biosynthesis, plants and bacteria, GTP => riboflavin/FMN/FAD (module M00125, complete in this genome)
Step 1: GTP => 2,5-Diamino-6-(5-phospho-D-ribosylamino)pyrimidin-4(3H)-one. GTP + 4 H2O <=> Formate + 2,5-Diamino-6-(5-phospho-D-ribosylamino)pyrimidin-4(3H)-one + 2 Orthophosphate (R00425, EC 3.5.4.25). Catalysed by 3,4-dihydroxy 2-butanone 4-phosphate synthase / GTP cyclohydrolase II: ribB (C7S18_20410).
Step 2: 2,5-Diamino-6-(5-phospho-D-ribosylamino)pyrimidin-4(3H)-one => 5-Amino-6-(5'-phosphoribosylamino)uracil. 2,5-Diamino-6-(5-phospho-D-ribosylamino)pyrimidin-4(3H)-one + H2O <=> 5-Amino-6-(5'-phosphoribosylamino)uracil + Ammonia (R03459, EC 3.5.4.26). Catalysed by diaminohydroxyphosphoribosylaminopyrimidine deaminase / 5-amino-6-(5-phosphoribosylamino)uracil reductase: ribD (C7S18_20585).
Step 3: 5-Amino-6-(5'-phosphoribosylamino)uracil => 5-Amino-6-(5'-phospho-D-ribitylamino)uracil. 5-Amino-6-(5'-phospho-D-ribitylamino)uracil + NADP+ <=> 5-Amino-6-(5'-phosphoribosylamino)uracil + NADPH + H+ (R03458, EC 1.1.1.193). Catalysed by diaminohydroxyphosphoribosylaminopyrimidine deaminase / 5-amino-6-(5-phosphoribosylamino)uracil reductase: ribD.
Step 4: 5-Amino-6-(5'-phospho-D-ribitylamino)uracil => 5-Amino-6-(1-D-ribitylamino)uracil. 5-Amino-6-(5'-phospho-D-ribitylamino)uracil + H2O <=> 5-Amino-6-(1-D-ribitylamino)uracil + Orthophosphate (R07280, EC 3.1.3.104). Catalysed by FMN hydrolase / 5-amino-6-(5-phospho-D-ribitylamino)uracil phosphatase: C7S18_20890.
Step 5: New starting compound: D-Ribulose 5-phosphate => L-3,4-Dihydroxybutan-2-one 4-phosphate. D-Ribulose 5-phosphate <=> L-3,4-Dihydroxybutan-2-one 4-phosphate + Formate (R07281, EC 4.1.99.12). Catalysed by 3,4-dihydroxy 2-butanone 4-phosphate synthase / GTP cyclohydrolase II: ribB.
Step 6: 5-Amino-6-(1-D-ribitylamino)uracil + L-3,4-Dihydroxybutan-2-one 4-phosphate => 6,7-Dimethyl-8-(D-ribityl)lumazine. 5-Amino-6-(1-D-ribitylamino)uracil + L-3,4-Dihydroxybutan-2-one 4-phosphate <=> 6,7-Dimethyl-8-(D-ribityl)lumazine + 2 H2O + Orthophosphate (R04457, EC 2.5.1.78). Catalysed by 6,7-dimethyl-8-ribityllumazine synthase: C7S18_20405.
Step 7: 6,7-Dimethyl-8-(D-ribityl)lumazine => Riboflavin. 2 6,7-Dimethyl-8-(D-ribityl)lumazine <=> Riboflavin + 5-Amino-6-(1-D-ribitylamino)uracil (R00066, EC 2.5.1.9). Catalysed by riboflavin synthase: C7S18_23345.
Step 8: Riboflavin => FMN. ATP + Riboflavin <=> ADP + FMN (R00549, EC 2.7.1.26). Catalysed by riboflavin kinase / FMN adenylyltransferase: C7S18_16290.
Step 9: FMN => FAD. ATP + FMN <=> Diphosphate + FAD (R00161, EC 2.7.7.2). Catalysed by riboflavin kinase / FMN adenylyltransferase: C7S18_16290.

## Further reactions
* FMN => Riboflavin. FMN + H2O <=> Riboflavin + Orthophosphate (R00548, EC 3.1.3.102). Catalysed by FMN hydrolase / 5-amino-6-(5-phospho-D-ribitylamino)uracil phosphatase: C7S18_20890.
* Dimethylallyl diphosphate => Dimethylallyl phosphate. Dimethylallyl diphosphate + H2O <=> Dimethylallyl phosphate + Orthophosphate (R12896, EC 3.6.1.-). Catalysed by ADP-ribose diphosphatase: C7S18_04430, C7S18_11230.

## Modules complete in this genome
* Riboflavin biosynthesis, plants and bacteria, GTP => riboflavin/FMN/FAD (M00125)
